Vitamin B2 metabolism in Sneathia amnii SN35
Subsystem of AGORA2 Sneathia amnii SN35, a genome-scale metabolic model of Sneathia amnii SN35, version 2.01. It holds 5 reactions and 6 genes.

- 4 Fe2+ + 4 proton + O2 → 4 Fe3+ + 2 Water in the cytosol. Ferroxidase (EC 1.16.3.1), encoded by VC03_RS01855.
- ATP + GTP → AMP + Guanosine 3-diphosphate 5-triphosphate + proton in the cytosol. GTP diphosphokinase (EC 2.7.6.5), encoded by VC03_RS02675 or VC03_RS05685.
- Water + NMN → hydrogenphosphate + N-Ribosylnicotinamide in the cytosol. 5-Nucleotidase (dTMP) (EC 3.1.3.35, 3.1.3.5, 3.1.3.89), encoded by (nadN [VC03_RS00480] or nadN [VC03_RS06110]) or aphA [VC03_RS01520].
- ATP + Riboflavin → ADP + FMN + proton in the cytosol. Riboflavin Kinase (EC 2.7.1.26), encoded by VC03_RS03395 and VC03_RS03395.
- ATP + FMN + proton → Flavin adenine dinucleotide oxidized + Diphosphate in the cytosol. FMN Adenylyltransferase (EC 2.7.7.2), encoded by VC03_RS03395 and VC03_RS03395.